monoacylglycerol metabolism (yeast) in Undaria pinnatifida
Subsystem of 16bestgem Undaria pinnatifida, a genome-scale metabolic model of Undaria pinnatifida. It holds 4 reactions and 43 genes.

reaction | equation | compartment | EC | gene rule | PMID
RXN-15088: acylglycerol lipase | 2-oleoylglycerol + H2O => oleate + H+ + glycerol | cytosol | - | (UNPIN0038CG0430) or (UNPIN0081CG0170) or (UNPIN1348CG0030 and UNPIN3311CG0020 and UNPIN2364CG0020) or (UNPIN0150CG0210 and UNPIN0150CG0200) or (UNPIN0651CG0110) or (UNPIN0903CG0020) or (UNPIN0030CG0170) or (UNPIN0150CG0200) or (UNPIN0008CG0100) or (UNPIN1617CG0020 and UNPIN3484CG0010) or (UNPIN0126CG0130) or (UNPIN0004CG0790) or (UNPIN0315CG0170 and UNPIN2766CG0020) or (UNPIN0174CG0030) | -
RXN-15089: acylglycerol lipase | 1-oleoyl-sn-glycerol + H2O => glycerol + oleate + H+ | cytosol | - | (UNPIN1348CG0030 and UNPIN3311CG0020 and UNPIN2364CG0020) or (UNPIN0651CG0110) or (UNPIN0150CG0210 and UNPIN0150CG0200) or (UNPIN0081CG0170) or (UNPIN0038CG0430) or (UNPIN0903CG0020) or (UNPIN0030CG0170) or (UNPIN0150CG0200) or (UNPIN0008CG0100) or (UNPIN1617CG0020 and UNPIN3484CG0010) or (UNPIN0126CG0130) or (UNPIN0004CG0790) or (UNPIN0315CG0170 and UNPIN2766CG0020) or (UNPIN0174CG0030) | -
RXN-15090: 2-monoacylglycerol acyltransferase | 2-oleoylglycerol + oleoyl-CoA => 1,2-dioleoylglycerol + CoA | cytosol | - | (UNPIN0355CG0120) or (UNPIN0354CG0150) or (UNPIN1982CG0040 and UNPIN2000CG0030) or (UNPIN0769CG0050) or (UNPIN0068CG0440) or (UNPIN0396CG0060) or (UNPIN2050CG0030) or (UNPIN2463CG0020) or (UNPIN2942CG0030) or (UNPIN0978CG0060) or (UNPIN0064CG0200) or (UNPIN0799CG0040) or (UNPIN2271CG0010) or (UNPIN0495CG0040) or (UNPIN0064CG0010) or (UNPIN1224CG0050) or (UNPIN0919CG0040) or (UNPIN0064CG0220) or (UNPIN0185CG0250) or (UNPIN0185CG0270) or (UNPIN0799CG0020) or (UNPIN2463CG0010) or (UNPIN0919CG0060) | -
RXN-15091: diacylglycerol kinase | 2-oleoylglycerol + CTP => 1-oleoyl-sn-glycerol 3-phosphate + CDP + H+ | cytosol | - | UNPIN0009CG0520 | -